palmitate biosynthesis II (bacteria and plants)

Organism: Zea mays NC350
Source: MaizeGDB_E2P2_NC350 E2P2 pathway table (computationally predicted pathway/genome database)

Identifier: PWY-5971
Synonyms: palmitate biosynthesis II (bacteria and plant cytoplasm)
Pathway class: Palmitate Biosynthesis
Linked pathways: an acetoacetyl-[acp] -> fatty acid biosynthesis initiation I; an octanoyl-[acp] -> lipoate biosynthesis and incorporation I; a (2E)-dec-2-enoyl-[acp] -> (5Z)-dodecenoate biosynthesis I; a (3R)-3-hydroxytetradecanoyl-[acp] -> lipid IVA biosynthesis
Evidence in the reference record: experimental

Summary (from the reference record of this pathway):
Palmitate is one of the most common saturated fatty acids found in animals and plants. It was discovered by Edmond Frémy in 1840 in saponified palm oil, of which it is a major component, and was named "palmitique". Palmitate is synthesized by stepwise condensation of C2 units to a growing acyl chain. Each elongation cycle results in the addition of two carbons to the acyl chain, and consists of four separate reactions. The first step is the condensation of a C2 unit with the nascent [acp]-bound acyl, forming a beta-ketoacyl-[acp] and CO2. This step is followed by reduction to a (3R)-3-hydroxyacyl-[acp], dehydration to a trans-delta2-enoyl-acyl-[acp], and a final reduction to form the elongated fatty acid-[acp]. This chain of event repeats itself several times, until the final product, palmitoyl-[acp], is formed. In plants, condensing enzyme KASI catalyzes the elongation cycle from C4 to C16 carbon length, and uses malonyl-ACP as the donor of C2 units. On the other hand, animals and lower eukaryotes such as yeast use malonyl-CoA as the C2 donor. Palmitoyl-[acp] is further extended to stearoyl-[acp] (see stearate biosynthesis II (bacteria and plants)) by condensing enzyme KASII. Additional specific condensing enzymes are required for further chain elongation to synthesize very long chain fatty acids (see very long chain fatty acid biosynthesis I).

Reaction steps:
1. an acetoacetyl-[acp] + NADPH + H+ => a (3R)-3-hydroxybutanoyl-[acp] + NADP+ (EC 1.1.1.100; RXN-9514)
   no enzyme is linked to this step in the database
2. a (3R)-3-hydroxybutanoyl-[acp] => H2O + a (2E)-but-2-enoyl-[acp] (EC 4.2.1.59; 4.2.1.58-RXN)
   no enzyme is linked to this step in the database
3. a (2E)-but-2-enoyl-[acp] + NADH + H+ => a butanoyl-[acp] + NAD+ (EC 1.3.1.9; RXN-9657)
   enzyme: enoyl-[acyl-carrier-protein] reductase (NADH), encoded by Zm00036ab028750, Zm00036ab034520, Zm00036ab053500, Zm00036ab181920, Zm00036ab318250
4. a butanoyl-[acp] + a malonyl-[acp] + H+ => a 3-oxohexanoyl-[acp] + CO2 + a soluble [acyl-carrier protein] (EC 2.3.1.179, 2.3.1.41; RXN-9516)
   enzyme: beta-ketoacyl-[acyl-carrier-protein] synthase II, encoded by Zm00036ab112710, Zm00036ab337680, Zm00036ab403370
5. a 3-oxohexanoyl-[acp] + NADPH + H+ => a (3R)-3-hydroxyhexanoyl-[acp] + NADP+ (EC 1.1.1.100; RXN-9518)
   no enzyme is linked to this step in the database
6. a (3R)-3-hydroxyhexanoyl-[acp] => a (2E)-hex-2-enoyl-[acp] + H2O (EC 4.2.1.59; RXN-9520)
   no enzyme is linked to this step in the database
7. a (2E)-hex-2-enoyl-[acp] + NADH + H+ => a hexanoyl-[acp] + NAD+ (EC 1.3.1.9; RXN-9658)
   no enzyme is linked to this step in the database
8. a hexanoyl-[acp] + a malonyl-[acp] + H+ => a 3-oxooctanoyl-[acp] + CO2 + a soluble [acyl-carrier protein] (EC 2.3.1.179, 2.3.1.41; RXN-9523)
   no enzyme is linked to this step in the database
9. a 3-oxooctanoyl-[acp] + NADPH + H+ => a (3R)-3-hydroxyoctanoyl-[acp] + NADP+ (EC 1.1.1.100; RXN-9524)
   no enzyme is linked to this step in the database
10. a (3R)-3-hydroxyoctanoyl-[acp] => a (2E)-oct-2-enoyl-[acp] + H2O (EC 4.2.1.59; 4.2.1.59-RXN)
   no enzyme is linked to this step in the database
11. a (2E)-oct-2-enoyl-[acp] + NADH + H+ => an octanoyl-[acp] + NAD+ (EC 1.3.1.9; RXN-9659)
   no enzyme is linked to this step in the database
12. an octanoyl-[acp] + a malonyl-[acp] + H+ => a 3-oxodecanoyl-[acp] + CO2 + a soluble [acyl-carrier protein] (EC 2.3.1.179, 2.3.1.41; RXN-9527)
   no enzyme is linked to this step in the database
13. a 3-oxodecanoyl-[acp] + NADPH + H+ => a (3R)-3-hydroxydecanoyl-[acp] + NADP+ (EC 1.1.1.100; RXN-9528)
   no enzyme is linked to this step in the database
14. a (3R)-3-hydroxydecanoyl-[acp] => a (2E)-dec-2-enoyl-[acp] + H2O (EC 4.2.1.59; RXN-9655)
   no enzyme is linked to this step in the database
15. a (2E)-dec-2-enoyl-[acp] + NADH + H+ => a decanoyl-[acp] + NAD+ (EC 1.3.1.9; RXN-9660)
   no enzyme is linked to this step in the database
16. a decanoyl-[acp] + a malonyl-[acp] + H+ => a 3-oxododecanoyl-[acp] + CO2 + a soluble [acyl-carrier protein] (EC 2.3.1.179, 2.3.1.41; RXN-9531)
   no enzyme is linked to this step in the database
17. a 3-oxododecanoyl-[acp] + NADPH + H+ => a (3R)-3-hydroxydodecanoyl-[acp] + NADP+ (EC 1.1.1.100; RXN-9532)
   no enzyme is linked to this step in the database
18. a (3R)-3-hydroxydodecanoyl-[acp] => a (2E)-dodec-2-enoyl-[acp] + H2O (EC 4.2.1.59; RXN-9533)
   no enzyme is linked to this step in the database
19. a (2E)-dodec-2-enoyl-[acp] + NADH + H+ => a dodecanoyl-[acp] + NAD+ (EC 1.3.1.9; RXN-9661)
   no enzyme is linked to this step in the database
20. a dodecanoyl-[acp] + a malonyl-[acp] + H+ => a 3-oxotetradecanoyl-[acp] + CO2 + a soluble [acyl-carrier protein] (EC 2.3.1.41, 2.3.1.179; RXN-9535)
   no enzyme is linked to this step in the database
21. a 3-oxotetradecanoyl-[acp] + NADPH + H+ => a (3R)-3-hydroxytetradecanoyl-[acp] + NADP+ (EC 1.1.1.100; RXN-9536)
   no enzyme is linked to this step in the database
22. a (3R)-3-hydroxytetradecanoyl-[acp] => a (2E)-tetradec-2-enoyl-[acp] + H2O (EC 4.2.1.59; RXN-9537)
   no enzyme is linked to this step in the database
23. a (2E)-tetradec-2-enoyl-[acp] + NADH + H+ => a myristoyl-[acp] + NAD+ (EC 1.3.1.9; RXN-9662)
   no enzyme is linked to this step in the database
24. a myristoyl-[acp] + a malonyl-[acp] + H+ => a 3-oxohexadecanoyl-[acp] + CO2 + a soluble [acyl-carrier protein] (EC 2.3.1.179, 2.3.1.41; RXN-9539)
   no enzyme is linked to this step in the database
25. a 3-oxohexadecanoyl-[acp] + NADPH + H+ => a (3R)-3-hydroxyhexadecanoyl-[acp] + NADP+ (EC 1.1.1.100; RXN-9540)
   no enzyme is linked to this step in the database
26. a (3R)-3-hydroxyhexadecanoyl-[acp] => H2O + a (2E)-hexadec-2-enoyl-[acp] (EC 4.2.1.59; 4.2.1.61-RXN)
   no enzyme is linked to this step in the database
27. a (2E)-hexadec-2-enoyl-[acp] + NADH + H+ => a palmitoyl-[acp] + NAD+ (EC 1.3.1.9; RXN-9663)
   no enzyme is linked to this step in the database
28. a palmitoyl-[acp] + H2O => palmitate + a soluble [acyl-carrier protein] + H+ (EC 3.1.2.14; RXN-9549)
   enzyme: oleoyl-[acyl-carrier-protein] hydrolase, encoded by Zm00036ab023660, Zm00036ab097750, Zm00036ab105450, Zm00036ab279070, Zm00036ab285770, Zm00036ab327580, Zm00036ab388390, Zm00036ab396450, Zm00036ab445810
29. palmitate + coenzyme A + ATP => palmitoyl-CoA + diphosphate + AMP (EC 6.2.1.3; RXN-9623)
   enzyme: long-chain-fatty-acid--CoA ligase, encoded by Zm00036ab085560, Zm00036ab096670, Zm00036ab121940, Zm00036ab156300, Zm00036ab160760, Zm00036ab160910, Zm00036ab162220, Zm00036ab201660, Zm00036ab202140, Zm00036ab206270, Zm00036ab207340, Zm00036ab376550, Zm00036ab387570, Zm00036ab416530, Zm00036ab420100, Zm00036ab424040, Zm00036ab429730, Zm00036ab446580
30. a dodecanoyl-[acp] + H2O => a soluble [acyl-carrier protein] + laurate + H+ (EC 3.1.2.21; 3.1.2.21-RXN)
   no enzyme is linked to this step in the database
   follows step 19
31. laurate + coenzyme A + ATP => lauroyl-CoA + diphosphate + AMP (EC 6.2.1.2, 6.2.1.3; RXN-16393)
   no enzyme is linked to this step in the database

Genes (35): Zm00036ab028750, Zm00036ab034520, Zm00036ab053500, Zm00036ab181920, Zm00036ab318250, Zm00036ab112710, Zm00036ab337680, Zm00036ab403370, Zm00036ab023660, Zm00036ab097750, Zm00036ab105450, Zm00036ab279070, Zm00036ab285770, Zm00036ab327580, Zm00036ab388390, Zm00036ab396450, Zm00036ab445810, Zm00036ab085560, Zm00036ab096670, Zm00036ab121940, Zm00036ab156300, Zm00036ab160760, Zm00036ab160910, Zm00036ab162220, Zm00036ab201660, Zm00036ab202140, Zm00036ab206270, Zm00036ab207340, Zm00036ab376550, Zm00036ab387570, Zm00036ab416530, Zm00036ab420100, Zm00036ab424040, Zm00036ab429730, Zm00036ab446580
